# MAPK signaling pathway - Syngnathoides biaculeatus (alligator pipefish)
KEGG pathway sbia04010
Organism: Syngnathoides biaculeatus (alligator pipefish) (Eukaryotes > Animals > Fishes > other Teleostei)
The steps and any description are KEGG's general ones. This genome's genes are matched to them by orthology.
Class: Environmental Information Processing > Signal transduction

Interactions and regulation (reference wiring, genes placed by orthology)
- Key: -> activation, -| inhibition, => induced expression, =| repressed expression, --- binding, -+- dissociation, ..> indirect effect, -/- lost interaction, ... state change.
- 3',5'-Cyclic AMP -> rapgef2b; prkacba group (prkacba, prkacab, prkacbb, prkacaa)
- rapgef2b -> kras group (kras, rras2, rras, 133501841 [HRAS], zgc:55558, 133511854 [MRAS])
- kras group -> braf; raf1a; araf
- araf -> map2k1; map2k2a (phosphorylation)
- map2k2a phosphorylates mapk1/mapk3
- mapk1/mapk3 --- lamtor3
- mapk1/mapk3 phosphorylates 133496019 [MAPT], stmn1b/stmn1a, pla2g4ab/133510263 [PLA2G4]/133510264 [PLA2G4], mknk2b/mknk1, rps6ka3b group (rps6ka3b, rps6ka2, rps6kal, rps6ka1), elk1 and the complex of myca + max/133513603 [MAX]
- lamtor3 --- map2k1; map2k2a
- map2k1 phosphorylates mapk1/mapk3
- rps6ka3b group phosphorylates atf4a/atf4b
- mknk2b/mknk1 phosphorylates atf4a/atf4b
- raf1a phosphorylates map2k1 and map2k2a
- braf phosphorylates map2k1 and map2k2a
- prkacba group phosphorylates rap1aa/133507432 [RAP1A]/133493726 [RAP1B]
- rap1aa/133507432 [RAP1A]/133493726 [RAP1B] -> braf
- Diacylglycerol -> prkcaa group (prkcaa, prkcab, prkcbb, prkcg, 133505949 [PRKCB]); prkacba group
- prkcaa group phosphorylates kras group and raf1a
- cacna1ab group (cacna1ab, cacna1aa, cacna1bb, cacna1c, cacna1da, cacna1fb, cacna1g, cacna1ha, cacna1ia, cacna2d1a, cacna2d2a, cacna2d3a, cacna2d3, cacna2d4a, cacnb1, cacnb2a, cacnb4a, cacng1b, cacng2a, cacng3b, cacng4b, cacng6b, cacng7b, cacng8b, 133514547 [CACNA1F], 133505620 [CACNA1I], 133502180 [CACNA2D1], 133507732 [CACNA2D2], 133511739 [CACNA2D4], 133492612 [CACNB4], 133506439 [CACNG1], 133506048 [CACNG2], 133505953 [CACNG3], 133506127 [CACNG4], 133506206 [CACNG5], 133500797 [CACNG6], 133500784 [CACNG8]) is linked to rasgrf2a/133499785 [RASGRF2] and rasgrp4 group (rasgrp4, rasgrp3, 133513190 [RASGRP1], 133494862 [RASGRP2]) via Calcium cation
- rasgrp4 group -> kras group
- rasgrf2a/133499785 [RASGRF2] -> kras group
- egf group (egf, tgfa, fgf1a, fgf2, fgf10a, fgf7, fgf5, fgf22, fgf8b, fgf24, fgf18a, fgf16, fgf20b, fgf8a, fgf19, fgf21, ngfa, ngfb, bdnf, ntf3, igf1, igf3, igf2b, pdgfab, pdgfba, pdgfd, pdgfc, kitlga, vegfab, vegfba, pgfb, vegfd, hgfa, hgfb, angpt1, angpt2b, angpt2a, efna5b, efna1a, efna3a, efna3b, efna1b, efna2a, gdnfa, 133499912 [EREG], 133492212 [FGF1], 133493275 [FGF], 133499491 [FGF], 133502288 [FGF], 133506286 [FGF], 133502287 [FGF23], 133508725 [INS], 133505785 [PDGFA], 133493966 [KITLG], 133501058 [VEGFA], 133491047 [EFNA], si:dkey-246i14.3, 133499933 [GDNF], 133510364 [NRTN], 133511390 [ARTN]) -> egfra group (egfra, erbb2, erbb3b, erbb3a, fgfr1a, fgfr2, fgfr3, fgfr4, ngfrb, nradd, ngfra, ntrk1, ntrk2b, ntrk2a, insrb, insra, igf1rb, pdgfra, pdgfrb, csf1rb, csf1ra, kita, kitb, flt3, flt1, kdrl, flt4, kdr, met, epha2b, ret, 133492507 [EGFR], 133490507 [FGFR1], 133502174 [IGF1R], 133491365 [PDGFRB], 133507269 [EPHA2])
- gna12a/gng12a/133514594 [GNG12] -> rasa2
- rasa2 -| kras group
- sos2/133505541 [SOS] --- grb2b
- sos2/133505541 [SOS] -> kras group
- grb2b --- egfra group
- nf1a -| kras group
- 133499135 [RASA1] -| kras group
- ptprr group (ptprr, ptpn5, dusp3a, 133514797 [DUSP3]) -| mapk1/mapk3 (dephosphorylation)
- dusp1 group (dusp1, dusp4, dusp16, dusp2, dusp8a, dusp5, dusp7, dusp6, dusp10, 133512752 [DUSP2S], si:ch211-195b15.8) -| mapk1/mapk3 (dephosphorylation)
- hspa8 group (hspa8, hspa8b, 133496273 [HSPA1_6_8], 133496354 [HSPA1_6_8], 133496989 [HSPA1_6_8], 133500765 [HSPA1_6_8], 133508987 [HSPA1_6_8]) -| mapk10 group (mapk10, mapk8b, mapk9, mapk8a)
- mapk10 group --- mapk8ip3; crkl/crk/133491573 [CRK]
- mapk10 group phosphorylates june group (june, jun, 133510484 [JUN], 133513222 [FOS]), 133503986 [JUND], elk1 and tp53
- mapk10 group -| nfatc1/133500846 [NFATC1]; nfatc3a (phosphorylation)
- ppp3cca group (ppp3cca, ppp3r1b, 133490509 [PPP3C], 133492293 [PPP3C], 133494680 [PPP3C], 133508988 [PPP3C], 133509498 [PPP3R]) dephosphorylates nfatc1/133500846 [NFATC1] and nfatc3a
- the complex of srfb/133506697 [SRF] + elk1 => 133513222 [FOS]
- srfb/133506697 [SRF] --- elk1
- cdc42l group (cdc42l, rac3b, 133495747 [RAC1], 133514719 [RAC1], 133500830 [CDC42], 133507881 [CDC42], 133515244 [CDC42], 133505599 [RAC2]) -> pak1/pak2b/133513566 [PAK2]
- pak1/pak2b/133513566 [PAK2] phosphorylates map3k2/map3k22/map3k3
- map3k9/map3k10/map3k21 phosphorylates map2k7
- map2k7 --- mapk8ip3
- map2k7 phosphorylates mapk10 group
- map3k8 phosphorylates map3k14a/133496070 [MAP3K14], ikbkg/133509979 [IKBKA]/133500035 [IKBKB], map2k1 and map2k2a
- ikbkg/133509979 [IKBKA]/133500035 [IKBKB] ..> nfkb1/nfkb2/rela
- map3k14a/133496070 [MAP3K14] ..> nfkb1/nfkb2/rela
- map3k14a/133496070 [MAP3K14] phosphorylates ikbkg/133509979 [IKBKA]/133500035 [IKBKB]
- ppm1nb/ppm1na/ppm1aa -| map2k6; map2k7; map2k4b/map2k4a (dephosphorylation)
- map2k4b/map2k4a --- mapk8ip3; crkl/crk/133491573 [CRK]; flna; 133492137 [ARRB]
- map2k4b/map2k4a phosphorylates mapk10 group
- map2k6 phosphorylates mapk11 group (mapk11, mapk12a, mapk14b, mapk14a, 133493753 [P38], zgc:171775)
- mapk11 group phosphorylates atf2, elk1, tp53, ddit3, max/133513603 [MAX], mef2cb/133490882 [MEF2C], mapkapk5, mapkapk2a/mapkapk3/133507163 [MAPKAPK3], rps6ka5/rps6ka4 and cdc25b
- rps6ka5/rps6ka4 phosphorylates atf4a/atf4b
- mapkapk2a/mapkapk3/133507163 [MAPKAPK3] phosphorylates hspb1 and atf4a/atf4b
- mapkapk5 phosphorylates hspb1
- mapk8ip2/133498390 [MAPK8IP1]/133502289 [MAPK8IP1] --- mapk10 group; map2k7; 133494698 [MAP3K11]
- 133494698 [MAP3K11] --- mapk8ip3
- 133494698 [MAP3K11] phosphorylates map2k7
- dusp4 group (dusp4, dusp16, dusp2, dusp8a, dusp5, dusp7, dusp10, 133512752 [DUSP2S], si:ch211-195b15.8) -| mapk10 group; mapk11 group (dephosphorylation)
- mecom -| mapk10 group
- tnfa -> tnfrsf1a/si:ch211-112c15.8
- tnfrsf1a/si:ch211-112c15.8 is linked to tradd (relation type not given)
- tradd -> traf2b/133490789 [TRAF2]/133499037 [TRAF2]
- tradd -> casp3a/casp3b (indirect effect)
- casp3a/casp3b -> stk3/133507456 [STK4]; pak1/pak2b/133513566 [PAK2]
- traf2b/133490789 [TRAF2]/133499037 [TRAF2] -> map4k2; map3k5/si:ch211-1i11.3; tab1
- tab1 -> map3k7
- map3k7 phosphorylates map3k14a/133496070 [MAP3K14], ikbkg/133509979 [IKBKA]/133500035 [IKBKB], map2k6 and nlk2/nlk1
- map3k5/si:ch211-1i11.3 phosphorylates map2k6
- il1b -> il1rl2
- il1rl2 -> myd88
- myd88 -> irak1/irak4
- irak1/irak4 -> traf6 (indirect effect)
- traf6 --- tab1
- faslg group (faslg, 133507045 [TNFSF6], 133507046 [TNFSF6], 133509029 [TNFSF6]) -> fas
- fas -> daxx
- daxx -> map3k5/si:ch211-1i11.3
- tgfb1a group (tgfb1a, tgfb2, tgfb5, tgfb3) -> tgfbr2b/epsti1/tgfbr1b
- tgfbr2b/epsti1/tgfbr1b -> daxx
- map3k12/map3k13/133507503 [MAP3K12] phosphorylates map2k7
- map3k20a/133511386 [ZAK] phosphorylates map2k7
- akt2 group (akt2, akt3b, akt3a, akt1) -| map3k5/si:ch211-1i11.3; map2k4b/map2k4a (phosphorylation)
- ptprr group -| mapk10 group; mapk11 group (dephosphorylation)
- gadd45gb.1 group (gadd45gb.1, gadd45ga, gadd45aa, 133490752 [GADD45], 133513769 [GADD45]) -> map3k4
- map3k4 -> map2k6 (phosphorylation)
- tab2 --- traf6
- tab2 -> map3k7
- ecsit --- traf6
- taok3b group (taok3b, taok2b, taok3a, taok1a, taok2a, 133492303 [TAO]) -> map2k6 (phosphorylation)
- ppm1bb/ppm1ba -| map3k7 (dephosphorylation)
- ppp5c -| map3k5/si:ch211-1i11.3 (dephosphorylation)
- map2k5 phosphorylates mapk7
- mapk7 phosphorylates nr4a1

Genes
- casp3a (133505663): caspase 3 [K02187; EC 3.4.22.56]
- casp3b (133509169): caspase 3 [K02187; EC 3.4.22.56]
- daxx (133500473): death-associated protein 6 [K02308]
- nfkb1 (133508295): nuclear factor NF-kappa-B p105 subunit [K02580]
- ngfa (133493969): nerve growth factor, beta [K02582]
- ngfb (133507894): nerve growth factor, beta [K02582]
- ngfrb (133495563): tumor necrosis factor receptor superfamily member 16 [K02583]
- nradd (133501373): tumor necrosis factor receptor superfamily member 16 [K02583]
- ngfra (133514641): tumor necrosis factor receptor superfamily member 16 [K02583]
- prkcaa (133505775): protein kinase C, alpha, a [K02677; EC 2.7.11.13]
- prkcab (133515088): protein kinase C alpha type [K02677; EC 2.7.11.13]
- 133501841: GTPase HRas [K02833]
- 133505541: son of sevenless [K03099]
- sos2 (133513773): son of sevenless [K03099]
- tnfa (133503626): tumor necrosis factor superfamily, member 2 [K03156]
- tnfrsf1a (133500722): tumor necrosis factor receptor superfamily member 1A [K03158]
- si:ch211-112c15.8 (133508570): tumor necrosis factor receptor superfamily member 1A [K03158]
- tradd (133498472): tumor necrosis factor receptor type 1-associated DEATH domain protein [K03171]
- 133490789: TNF receptor-associated factor 2-like [K03173; EC 2.3.2.27]
- 133499037: TNF receptor-associated factor 2-like isoform X1 [K03173; EC 2.3.2.27]
- traf2b (133515266): TNF receptor-associated factor 2 [K03173; EC 2.3.2.27]
- traf6 (133498402): TNF receptor-associated factor 6 [K03175; EC 2.3.2.27]
- ntrk1 (133500412): neurotrophic tyrosine kinase receptor type 1 [K03176; EC 2.7.10.1]
- hspa8 (133492165): LOW QUALITY PROTEIN: heat shock cognate 71 kDa protein [K03283]
- 133496273: heat shock 70 kDa protein 1 [K03283]
- 133496354: heat shock 70 kDa protein 1 [K03283]
- 133496989: heat shock 70 kDa protein 1-like [K03283]
- 133500765: heat shock cognate 71 kDa protein [K03283]
- hspa8b (133504312): heat shock protein family A (Hsp70) member 8b [K03283]
- 133508987: heat shock 70 kDa protein 1-like [K03283]
- cacna1ab (133505768): voltage-dependent calcium channel P/Q type alpha-1A [K04344]
- cacna1aa (133514690): voltage-dependent calcium channel P/Q type alpha-1A [K04344]
- prkacba (133504134): protein kinase A [K04345; EC 2.7.11.11]
- prkacab (133506386): protein kinase A [K04345; EC 2.7.11.11]
- prkacbb (133510866): protein kinase A [K04345; EC 2.7.11.11]
- prkacaa (133514435): protein kinase A [K04345; EC 2.7.11.11]
- gna12a (133506237): guanine nucleotide-binding protein subunit alpha-12a [K04346]
- gng12a (133511136): guanine nucleotide-binding protein G(I)/G(S)/G(O) subunit gamma-12a [K04347]
- 133514594: guanine nucleotide-binding protein G(I)/G(S)/G(O) subunit gamma-7-like [K04347]
- 133490509: serine/threonine-protein phosphatase 2B catalytic subunit gamma isoform-like isoform X1 [K04348; EC 3.1.3.16]
- 133492293: protein phosphatase 3 catalytic subunit alpha-like [K04348; EC 3.1.3.16]
- 133494680: protein phosphatase 3 catalytic subunit alpha isoform X1 [K04348; EC 3.1.3.16]
- ppp3cca (133499113): protein phosphatase 3, catalytic subunit, gamma isozyme, a isoform X1 [K04348; EC 3.1.3.16]
- 133508988: protein phosphatase 3 catalytic subunit alpha-like isoform X1 [K04348; EC 3.1.3.16]
- rasgrp4 (133504514): RAS guanyl-releasing protein 1 [K04350]
- 133513190: RAS guanyl-releasing protein 1 [K04350]
- 133499135: Ras GTPase-activating protein 1 [K04352]
- 133507432: Ras-related protein Rap-1A [K04353]
- rap1aa (133514827): Ras-related protein Rap-1A [K04353]
- bdnf (133497872): brain-derived neurotrophic factor [K04355]
- ntf3 (133493611): neurotrophin 3 [K04356]
- egf (133508301): epidermal growth factor [K04357]
- fgf10a (133490781): fibroblast growth factor [K04358]
- 133493275: fibroblast growth factor [K04358]
- fgf7 (133497830): fibroblast growth factor [K04358]
- 133499491: fibroblast growth factor [K04358]
- fgf5 (133499672): fibroblast growth factor [K04358]
- 133502288: fibroblast growth factor [K04358]
- fgf22 (133502997): fibroblast growth factor [K04358]
- fgf8b (133506034): fibroblast growth factor [K04358]
- 133506286: fibroblast growth factor [K04358]
- fgf24 (133508535): fibroblast growth factor [K04358]
- fgf18a (133508652): fibroblast growth factor [K04358]
- fgf16 (133508662): fibroblast growth factor [K04358]
- fgf20b (133509107): fibroblast growth factor [K04358]
- fgf8a (133509746): fibroblast growth factor [K04358]
- 133505785: platelet-derived growth factor subunit A [K04359]
- pdgfab (133515108): platelet-derived growth factor subunit A [K04359]
- ntrk2b (133490454): neurotrophic tyrosine kinase receptor type 2 [K04360; EC 2.7.10.1]
- ntrk2a (133499310): neurotrophic tyrosine kinase receptor type 2 [K04360; EC 2.7.10.1]
- 133492507: melanoma receptor tyrosine-protein kinase-like isoform X1 [K04361; EC 2.7.10.1]
- egfra (133510794): epidermal growth factor receptor [K04361; EC 2.7.10.1]
- 133490507: fibroblast growth factor receptor 1 [K04362; EC 2.7.10.1]
- fgfr1a (133499138): fibroblast growth factor receptor 1 [K04362; EC 2.7.10.1]
- pdgfra (133503119): platelet-derived growth factor receptor alpha [K04363; EC 2.7.10.1]
- grb2b (133514749): growth factor receptor-bound protein 2b [K04364]
- braf (133493252): B-Raf proto-oncogene serine/threonine-protein kinase [K04365; EC 2.7.11.1]
- raf1a (133512699): RAF proto-oncogene serine/threonine-protein kinase [K04366; EC 2.7.11.1]
- map2k1 (133501715): mitogen-activated protein kinase kinase 1 [K04368; EC 2.7.12.2]
- map2k2a (133503693): mitogen-activated protein kinase kinase 2 [K04369; EC 2.7.12.2]
- lamtor3 (133513418): ragulator complex protein LAMTOR3 [K04370]
- mapk1 (133499335): mitogen-activated protein kinase 1 [K04371; EC 2.7.11.24]
- mapk3 (133514115): mitogen-activated protein kinase 3 [K04371; EC 2.7.11.24]
- mknk2b (133503327): MAP kinase interacting serine/threonine kinase [K04372; EC 2.7.11.1]
- mknk1 (133503748): MAP kinase interacting serine/threonine kinase [K04372; EC 2.7.11.1]
- rps6ka3b (133492528): ribosomal protein S6 kinase alpha-1/2/3/6 [K04373; EC 2.7.11.1]
- rps6ka2 (133498197): ribosomal protein S6 kinase alpha-1/2/3/6 [K04373; EC 2.7.11.1]
- rps6kal (133508431): ribosomal protein S6 kinase alpha-1/2/3/6 [K04373; EC 2.7.11.1]
- rps6ka1 (133513068): ribosomal protein S6 kinase alpha-1/2/3/6 [K04373; EC 2.7.11.1]
- atf4a (133505758): cyclic AMP-dependent transcription factor ATF-4 [K04374]
- atf4b (133515141): cyclic AMP-dependent transcription factor ATF-4 [K04374]
- elk1 (133511371): ETS domain-containing protein Elk-1 [K04375]
- myca (133492564): Myc proto-oncogene protein [K04377]
- 133506697: serum response factor [K04378]
- srfb (133509451): serum response factor [K04378]
- 133513222: protein c-Fos-like [K04379]
- 133496019: microtubule-associated protein tau-like [K04380]
- stmn1b (133500505): stathmin 1b [K04381]
- stmn1a (133514837): stathmin 1a [K04381]
- il1rl2 (133512606): interleukin 1 receptor type I [K04386]
- tgfbr2b (133501736): TGF-beta receptor type-2 [K04388; EC 2.7.11.30]
- epsti1 (133502707): TGF-beta receptor type-2 [K04388; EC 2.7.11.30]
- faslg (133503995): tumor necrosis factor ligand superfamily member 6 [K04389]
- 133507045: tumor necrosis factor ligand superfamily member 6-like [K04389]
- 133507046: tumor necrosis factor ligand superfamily member 6-like [K04389]
- 133509029: uncharacterized protein LOC133509029 [K04389]
- fas (133510155): tumor necrosis factor receptor superfamily member 6 [K04390]
- 133495747: ras-related C3 botulinum toxin substrate 1 [K04392]
- 133514719: ras-related C3 botulinum toxin substrate 1-like [K04392]
- cdc42l (133500747): cell division cycle 42, like [K04393]
- 133500830: cell division control protein 42 homolog isoform X1 [K04393]
- 133507881: cell division control protein 42 homolog isoform X1 [K04393]
- 133515244: cell division control protein 42 homolog isoform X1 [K04393]
- gadd45gb.1 (133490751): growth arrest and DNA-damage-inducible protein [K04402]
- 133490752: growth arrest and DNA-damage-inducible protein [K04402]
- gadd45ga (133499298): growth arrest and DNA-damage-inducible protein [K04402]
- gadd45aa (133511310): growth arrest and DNA-damage-inducible protein [K04402]
- 133513769: growth arrest and DNA-damage-inducible protein [K04402]
- tab1 (133505815): TAK1-binding protein 1 [K04403]
- tab2 (133496742): TAK1-binding protein 2 [K04404]
- ecsit (133494835): evolutionarily conserved signaling intermediate in Toll pathway [K04405]
- map4k3a (133509344): mitogen-activated protein kinase kinase kinase kinase 3 [K04406; EC 2.7.11.1]
- 133492147: mitogen-activated protein kinase kinase kinase kinase 4 [K04407; EC 2.7.11.1]
- si:zfos-2326c3.2 (133508293): mitogen-activated protein kinase kinase kinase kinase 4 [K04407; EC 2.7.11.1]
- map4k4 (133511873): mitogen-activated protein kinase kinase kinase kinase 4 [K04407; EC 2.7.11.1]
- pak1 (133505343): serine/threonine-protein kinase PAK 1 [K04409; EC 2.7.11.1]
- pak2b (133503878): p21-activated kinase 2 [K04410; EC 2.7.11.1]
- 133513566: p21-activated kinase 2 [K04410; EC 2.7.11.1]
- 133507456: serine/threonine kinase 4 [K04411]
- stk3 (133500063): serine/threonine kinase 3 [K04412]
- map4k2 (133494909): mitogen-activated protein kinase kinase kinase kinase 2 [K04414; EC 2.7.11.1]
- map3k8 (133492719): mitogen-activated protein kinase kinase kinase 8 [K04415; EC 2.7.11.25]
- map3k9 (133513546): mitogen-activated protein kinase kinase kinase 9 [K04417; EC 2.7.11.25]
- map3k10 (133505138): mitogen-activated protein kinase kinase kinase 10 [K04418; EC 2.7.11.25]
- 133494698: mitogen-activated protein kinase kinase kinase 11 [K04419; EC 2.7.11.25]
- map3k2 (133505770): mitogen-activated protein kinase kinase kinase 2 [K04420; EC 2.7.11.25]
- map3k22 (133492821): mitogen-activated protein kinase kinase kinase 3 [K04421; EC 2.7.11.25]
- map3k3 (133514879): mitogen-activated protein kinase kinase kinase 3 [K04421; EC 2.7.11.25]
- map3k13 (133511957): mitogen-activated protein kinase kinase kinase 13 [K04422; EC 2.7.11.25]
- map3k12 (133495502): mitogen-activated protein kinase kinase kinase 12 [K04423; EC 2.7.11.25]
- 133507503: mitogen-activated protein kinase kinase kinase 12 [K04423; EC 2.7.11.25]
- 133511386: sterile alpha motif and leucine zipper containing kinase AZK [K04424; EC 2.7.11.25]
- map3k20a (133512085): sterile alpha motif and leucine zipper containing kinase AZK [K04424; EC 2.7.11.25]
- map3k5 (133496250): mitogen-activated protein kinase kinase kinase 5 [K04426; EC 2.7.11.25]
- si:ch211-1i11.3 (133500350): mitogen-activated protein kinase kinase kinase 5 [K04426; EC 2.7.11.25]
- map3k7 (133496900): mitogen-activated protein kinase kinase kinase 7 [K04427; EC 2.7.11.25]
- map3k4 (133509601): mitogen-activated protein kinase kinase kinase 4 [K04428; EC 2.7.11.25]
- taok3b (133491159): thousand and one amino acid protein kinase [K04429; EC 2.7.11.1]
- 133492303: thousand and one amino acid protein kinase [K04429; EC 2.7.11.1]
- taok2b (133495466): thousand and one amino acid protein kinase [K04429; EC 2.7.11.1]
- taok3a (133498980): thousand and one amino acid protein kinase [K04429; EC 2.7.11.1]
- taok1a (133504351): thousand and one amino acid protein kinase [K04429; EC 2.7.11.1]
- taok2a (133514044): thousand and one amino acid protein kinase [K04429; EC 2.7.11.1]
- map2k4b (133495548): mitogen-activated protein kinase kinase 4 [K04430; EC 2.7.12.2]
- map2k4a (133514309): mitogen-activated protein kinase kinase 4 [K04430; EC 2.7.12.2]
- map2k7 (133505540): mitogen-activated protein kinase kinase 7 [K04431; EC 2.7.12.2]
- map2k6 (133514631): mitogen-activated protein kinase kinase 6 [K04433; EC 2.7.12.2]
- 133498390: C-Jun-amino-terminal kinase-interacting protein 1-like isoform X1 [K04434]
- 133502289: C-Jun-amino-terminal kinase-interacting protein 1-like isoform X1 [K04434]
- mapk8ip2 (133502666): C-Jun-amino-terminal kinase-interacting protein 2 isoform X1 [K04435]
- mapk8ip3 (133514067): mitogen-activated protein kinase 8 interacting protein 3 [K04436]
- flna (133512215): filamin-A isoform X1 [K04437]
- crkl (133490971): C-crk adapter molecule crk [K04438]
- 133491573: C-crk adapter molecule crk [K04438]
- crk (133505007): C-crk adapter molecule crk [K04438]
- 133492137: arrestin red cell isoform X1 [K04439]
- mapk10 (133490954): mitogen-activated protein kinase 8/9/10 (c-Jun N-terminal kinase) [K04440; EC 2.7.11.24]
- mapk8b (133495411): mitogen-activated protein kinase 8/9/10 (c-Jun N-terminal kinase) [K04440; EC 2.7.11.24]
- mapk9 (133508695): mitogen-activated protein kinase 8/9/10 (c-Jun N-terminal kinase) [K04440; EC 2.7.11.24]
- mapk8a (133509729): mitogen-activated protein kinase 8/9/10 (c-Jun N-terminal kinase) [K04440; EC 2.7.11.24]
- 133493753: p38 MAP kinase [K04441; EC 2.7.11.24]
- mapk11 (133493754): p38 MAP kinase [K04441; EC 2.7.11.24]
- mapk12a (133502343): p38 MAP kinase [K04441; EC 2.7.11.24]
- mapk14b (133507581): p38 MAP kinase [K04441; EC 2.7.11.24]
- zgc:171775 (133507971): p38 MAP kinase [K04441; EC 2.7.11.24]
- mapk14a (133511438): p38 MAP kinase [K04441; EC 2.7.11.24]
- mapkapk5 (133499215): mitogen-activated protein kinase-activated protein kinase 5 [K04442; EC 2.7.11.1]
- mapkapk2a (133507829): mitogen-activated protein kinase-activated protein kinase 2 [K04443; EC 2.7.11.1]
- 133507163: mitogen-activated protein kinase-activated protein kinase 3 [K04444; EC 2.7.11.1]
- mapkapk3 (133508049): mitogen-activated protein kinase-activated protein kinase 3 [K04444; EC 2.7.11.1]
- rps6ka5 (133513235): ribosomal protein S6 kinase alpha-5 [K04445; EC 2.7.11.1]
- 133500846: nuclear factor of activated T-cells, cytoplasmic 1 [K04446]
- nfatc1 (133502491): nuclear factor of activated T-cells, cytoplasmic 1 [K04446]
- june (133491200): transcription factor AP-1 [K04448]
- jun (133503311): transcription factor AP-1 [K04448]
- 133510484: transcription factor AP-1 [K04448]
- 133503986: transcription factor JunD-like [K04449]
- atf2 (133512284): cyclic AMP-dependent transcription factor ATF-2 [K04450]
- tp53 (133494790): tumor protein p53 [K04451]
- ddit3 (133507419): DNA damage-inducible transcript 3 [K04452]
- max (133496409): protein max isoform X1 [K04453]
- 133513603: protein max-like isoform X1 [K04453]
- 133490882: MADS-box transcription enhancer factor 2C [K04454]
- mef2cb (133499494): MADS-box transcription enhancer factor 2C [K04454]
- hspb1 (133491548): heat shock protein beta-1 [K04455]
- akt2 (133504619): RAC serine/threonine-protein kinase [K04456; EC 2.7.11.1]
- akt3b (133506214): RAC serine/threonine-protein kinase [K04456; EC 2.7.11.1]
- akt3a (133509482): RAC serine/threonine-protein kinase [K04456; EC 2.7.11.1]
- akt1 (133513715): RAC serine/threonine-protein kinase [K04456; EC 2.7.11.1]
- ppm1nb (133491616): protein phosphatase, Mg2+/Mn2+ dependent, 1Nb (putative) isoform X1 [K04457; EC 3.1.3.16]
- ppm1na (133504995): protein phosphatase, Mg2+/Mn2+ dependent, 1Na (putative) [K04457; EC 3.1.3.16]
- ppm1aa (133513804): protein phosphatase 1A isoform X1 [K04457; EC 3.1.3.16]
- ptprr (133493263): tyrosine-protein phosphatase non-receptor type 5 isoform X1 [K04458; EC 3.1.3.48]
- dusp4 (133490494): dual specificity protein phosphatase 4 [K04459; EC 3.1.3.16, 3.1.3.48]
- dusp16 (133493226): dual specificity protein phosphatase 16 [K04459; EC 3.1.3.16, 3.1.3.48]
- dusp2 (133499579): LOW QUALITY PROTEIN: dual specificity protein phosphatase 2 [K04459; EC 3.1.3.16, 3.1.3.48]
- dusp8a (133502473): dual specificity protein phosphatase 8 isoform X1 [K04459; EC 3.1.3.16, 3.1.3.48]
- dusp5 (133506614): dual specificity protein phosphatase 5 [K04459; EC 3.1.3.16, 3.1.3.48]
- dusp7 (133507753): dual specificity protein phosphatase 7 [K04459; EC 3.1.3.16, 3.1.3.48]
- 133512752: dual specificity protein phosphatase 7-like [K04459; EC 3.1.3.16, 3.1.3.48]
- si:ch211-195b15.8 (133514744): dual specificity protein phosphatase 16 [K04459; EC 3.1.3.16, 3.1.3.48]
- ppp5c (133504734): serine/threonine-protein phosphatase 5 [K04460; EC 3.1.3.16]
- ppm1bb (133495698): protein phosphatase 1bb isoform X1 [K04461; EC 3.1.3.16]
- ppm1ba (133509795): protein phosphatase 1B isoform X1 [K04461; EC 3.1.3.16]
- mecom (133504313): [histone H3]-lysine9 N-methyltransferase (ecotropic virus integration site 1 protein) [K04462; EC 2.1.1.367]
- map2k5 (133498490): mitogen-activated protein kinase kinase 5 [K04463; EC 2.7.12.2]
- mapk7 (133496021): mitogen-activated protein kinase 7 [K04464; EC 2.7.11.24]
- nr4a1 (133508009): nuclear receptor subfamily 4 group A member 1 [K04465]
- 133496070: mitogen-activated protein kinase kinase kinase 14 [K04466; EC 2.7.11.25]
- map3k14a (133514098): mitogen-activated protein kinase kinase kinase 14 [K04466; EC 2.7.11.25]
- 133509979: inhibitor of nuclear factor kappa-B kinase subunit alpha-like isoform X1 [K04467; EC 2.7.11.10]
- nlk2 (133504890): nemo like kinase [K04468; EC 2.7.11.24]
- nlk1 (133514065): nemo like kinase [K04468; EC 2.7.11.24]
- nfkb2 (133509952): nuclear factor of kappa light polypeptide gene enhancer in B-cells 2 [K04469]
- il1b (133498794): interleukin 1 beta [K04519]
- 133508725: insulin-like [K04526]
- insrb (133504092): insulin receptor [K04527; EC 2.7.10.1]
- insra (133511208): insulin receptor [K04527; EC 2.7.10.1]
- tgfbr1b (133492549): TGF-beta receptor type-1 [K04674; EC 2.7.11.30]
- myd88 (133492794): myeloid differentiation primary response protein MyD88 [K04729]
- irak1 (133493043): interleukin-1 receptor-associated kinase 1 [K04730; EC 2.7.11.1]
- irak4 (133501732): interleukin-1 receptor-associated kinase 4 [K04733; EC 2.7.11.1]
- rela (133494899): transcription factor p65 [K04735]
- cacna1bb (133515237): voltage-dependent calcium channel N type alpha-1B [K04849]
- cacna1c (133493429): voltage-dependent calcium channel L type alpha-1C [K04850]
- cacna1da (133507027): voltage-dependent calcium channel L type alpha-1D [K04851]
- cacna1fb (133511311): voltage-dependent calcium channel L type alpha-1F [K04853]
- 133514547: voltage-dependent calcium channel L type alpha-1F [K04853]
- cacna1g (133495770): voltage-dependent calcium channel T type alpha-1G [K04854]
- cacna1ha (133514240): voltage-dependent calcium channel T type alpha-1H [K04855]
- 133505620: voltage-dependent calcium channel T type alpha-1I [K04856]
- cacna1ia (133514355): voltage-dependent calcium channel T type alpha-1I [K04856]
- cacna2d1a (133493395): voltage-dependent calcium channel alpha-2/delta-1 [K04858]
- 133502180: voltage-dependent calcium channel alpha-2/delta-1 [K04858]
- 133507732: voltage-dependent calcium channel alpha-2/delta-2 [K04859]
- cacna2d2a (133508079): voltage-dependent calcium channel alpha-2/delta-2 [K04859]
- cacna2d3a (133496617): voltage-dependent calcium channel alpha-2/delta-3 [K04860]
- cacna2d3 (133507034): voltage-dependent calcium channel alpha-2/delta-3 [K04860]
- cacna2d4a (133493431): voltage-dependent calcium channel alpha-2/delta-4 [K04861]
- 133511739: voltage-dependent calcium channel alpha-2/delta-4 [K04861]
- cacnb1 (133514100): voltage-dependent calcium channel beta-1 [K04862]
- cacnb2a (133492556): voltage-dependent calcium channel beta-2 [K04863]
- 133492612: voltage-dependent calcium channel beta-4 [K04865]
- cacnb4a (133512475): voltage-dependent calcium channel beta-4 [K04865]
- 133506439: voltage-dependent calcium channel gamma-1 [K04866]
- cacng1b (133514907): voltage-dependent calcium channel gamma-1 [K04866]
- 133506048: voltage-dependent calcium channel gamma-2 [K04867]
- cacng2a (133514704): voltage-dependent calcium channel gamma-2 [K04867]
- 133505953: voltage-dependent calcium channel gamma-3 [K04868]
- cacng3b (133514898): voltage-dependent calcium channel gamma-3 [K04868]
- 133506127: voltage-dependent calcium channel gamma-4 [K04869]
- cacng4b (133514253): voltage-dependent calcium channel gamma-4 [K04869]
- 133506206: voltage-dependent calcium channel gamma-5 [K04870]
- 133500797: voltage-dependent calcium channel gamma-6 [K04871]
- cacng6b (133501153): voltage-dependent calcium channel gamma-6 [K04871]
- cacng7b (133500916): voltage-dependent calcium channel gamma-7 [K04872]
- 133500784: voltage-dependent calcium channel gamma-8 [K04873]
- cacng8b (133500878): voltage-dependent calcium channel gamma-8 [K04873]
- erbb2 (133495273): receptor tyrosine-protein kinase erbB-2 [K05083; EC 2.7.10.1]
- erbb3b (133505364): receptor tyrosine-protein kinase erbB-3 [K05084; EC 2.7.10.1]
- erbb3a (133507733): receptor tyrosine-protein kinase erbB-3 [K05084; EC 2.7.10.1]
- igf1rb (133498213): insulin-like growth factor 1 receptor [K05087; EC 2.7.10.1]
- 133502174: insulin-like growth factor 1 receptor [K05087; EC 2.7.10.1]
- 133491365: platelet-derived growth factor receptor beta [K05089; EC 2.7.10.1]
- pdgfrb (133509123): platelet-derived growth factor receptor beta [K05089; EC 2.7.10.1]
- csf1rb (133491362): macrophage colony-stimulating factor 1 receptor [K05090; EC 2.7.10.1]
- csf1ra (133508259): macrophage colony-stimulating factor 1 receptor [K05090; EC 2.7.10.1]
- kita (133503120): proto-oncogene tyrosine-protein kinase Kit [K05091; EC 2.7.10.1]
- kitb (133505791): proto-oncogene tyrosine-protein kinase Kit [K05091; EC 2.7.10.1]
- flt3 (133492629): fms-related tyrosine kinase 3 [K05092; EC 2.7.10.1]
- fgfr2 (133509554): fibroblast growth factor receptor 2 [K05093; EC 2.7.10.1]
- fgfr3 (133512977): fibroblast growth factor receptor 3 [K05094; EC 2.7.10.1]
- fgfr4 (133491688): fibroblast growth factor receptor 4 [K05095; EC 2.7.10.1]
- flt1 (133492628): FMS-like tyrosine kinase 1 [K05096; EC 2.7.10.1]
- kdrl (133508510): FMS-like tyrosine kinase 1 [K05096; EC 2.7.10.1]
- flt4 (133508944): FMS-like tyrosine kinase 4 [K05097; EC 2.7.10.1]
- kdr (133503146): kinase insert domain protein receptor [K05098; EC 2.7.10.1]
- met (133502047): proto-oncogene tyrosine-protein kinase Met [K05099; EC 2.7.10.1]
- epha2b (133496963): Eph receptor A2 [K05103; EC 2.7.10.1]
- 133507269: Eph receptor A2 [K05103; EC 2.7.10.1]
- ret (133509596): proto-oncogene tyrosine-protein kinase Ret [K05126; EC 2.7.10.1]
- vegfab (133496434): vascular endothelial growth factor A [K05448]
- 133501058: vascular endothelial growth factor A [K05448]
- vegfba (133508781): vascular endothelial growth factor A [K05448]
- vegfd (133498090): vascular endothelial growth factor C/D [K05449]
- pdgfd (133504502): platelet derived growth factor C/D [K05450]
- pdgfc (133508971): platelet derived growth factor C/D [K05450]
- gdnfa (133490739): glial cell derived neurotrophic factor [K05452]
- 133499933: glial cell derived neurotrophic factor [K05452]
- igf1 (133493576): insulin-like growth factor 1 [K05459]
- igf3 (133512077): insulin-like growth factor 1 [K05459]
- hgfa (133493674): hepatocyte growth factor [K05460]
- hgfb (133502148): hepatocyte growth factor [K05460]
- 133493966: KIT ligand [K05461]
- kitlga (133502398): KIT ligand [K05461]
- 133491047: ephrin-A [K05462]
- efna5b (133499429): ephrin-A [K05462]
- efna1a (133499708): ephrin-A [K05462]
- efna3a (133499719): ephrin-A [K05462]
- efna3b (133500926): ephrin-A [K05462]
- si:dkey-246i14.3 (133501188): ephrin-A [K05462]
- efna1b (133501328): ephrin-A [K05462]
- efna2a (133513267): ephrin-A [K05462]
- angpt1 (133498650): angiopoietin 1 [K05465]
- angpt2b (133499513): angiopoietin 2 [K05466]
- angpt2a (133509503): angiopoietin 2 [K05466]
- cdc25b (133513532): M-phase inducer phosphatase 2 [K05866; EC 3.1.3.48]
- ppp3r1b (133506572): calcineurin subunit B type 1b [K06268]
- 133509498: calcineurin subunit B type 1-like isoform X1 [K06268]
- 133500035: inhibitor of nuclear factor kappa-B kinase subunit beta [K07209; EC 2.7.11.10]
- ikbkg (133512340): inhibitor of nuclear factor kappa-B kinase subunit gamma [K07210]
- kras (133501700): GTPase KRas isoform X1 [K07827]
- zgc:55558 (133514701): GTPase KRas [K07827]
- rras2 (133497680): ras-related protein R-Ras2 [K07830]
- rras (133514416): ras-related protein R-Ras [K07830]
- 133511854: Ras-related protein M-Ras [K07831]
- 133493726: ras-related protein Rap-1b [K07836]
- 133505599: Ras-related C3 botulinum toxin substrate 2 [K07860]
- rac3b (133495104): Ras-related C3 botulinum toxin substrate 3 [K07861]
- rapgef2b (133509194): Rap guanine nucleotide exchange factor 2 [K08018]
- nf1a (133504294): neurofibromin 1 [K08052]
- rasa2 (133505224): Ras GTPase-activating protein 2 [K08053]
- tgfa (133507407): transforming growth factor, alpha [K08774]
- araf (133499160): A-Raf proto-oncogene serine/threonine-protein kinase [K08845; EC 2.7.11.1]
- 133499912: epiregulin [K09784]
- rasgrf2a (133491260): Ras-specific guanine nucleotide-releasing factor 2 [K12326]
- 133499785: Ras-specific guanine nucleotide-releasing factor 2 [K12326]
- 133494862: RAS guanyl-releasing protein 2 [K12361]
- rasgrp3 (133509394): RAS guanyl-releasing protein 3 [K12362]
- tgfb1a (133504741): transforming growth factor beta-1 [K13375]
- tgfb2 (133500636): transforming growth factor beta-2 [K13376]
- tgfb5 (133509095): transforming growth factor beta-2 [K13376]
- tgfb3 (133513105): transforming growth factor beta-3 [K13377]
- igf2b (133502291): insulin-like growth factor 2 [K13769]
- pla2g4ab (133503383): cytosolic phospholipase A2 isoform X1 [K16342; EC 3.1.1.4]
- 133510263: cytosolic phospholipase A2 zeta-like isoform X1 [K16342; EC 3.1.1.4]
- 133510264: cytosolic phospholipase A2 zeta-like [K16342; EC 3.1.1.4]
- rps6ka4 (133491659): ribosomal protein S6 kinase alpha-4 [K16510; EC 2.7.11.1]
- pgfb (133513635): placenta growth factor [K16859]
- nfatc3a (133498062): nuclear factor of activated T-cells, cytoplasmic 3 [K17333]
- pdgfba (133506433): platelet-derived growth factor subunit B [K17386]
- map3k21 (133509810): mitogen-activated protein kinase kinase kinase MLK4 [K17534; EC 2.7.11.25]
- dusp3a (133495647): dual specificity protein phosphatase 3 [K17614; EC 3.1.3.16, 3.1.3.48]
- 133514797: LOW QUALITY PROTEIN: dual specificity protein phosphatase 3-like [K17614; EC 3.1.3.16, 3.1.3.48]
- ptpn5 (133502662): tyrosine-protein phosphatase non-receptor type 5 [K18018; EC 3.1.3.48]
- 133492212: fibroblast growth factor 1 [K18496]
- fgf1a (133508865): fibroblast growth factor 1 [K18496]
- fgf2 (133508314): fibroblast growth factor 2 [K18497]
- 133505949: classical protein kinase C beta type [K19662; EC 2.7.11.13]
- prkcbb (133514154): classical protein kinase C beta type [K19662; EC 2.7.11.13]
- prkcg (133501023): classical protein kinase C gamma type [K19663; EC 2.7.11.13]
- dusp10 (133496737): dual specificity protein phosphatase 10 [K20216; EC 3.1.3.16, 3.1.3.48]
- dusp1 (133509042): dual specificity protein phosphatase 1 [K21278; EC 3.1.3.16, 3.1.3.48]
- dusp6 (133502159): dual specificity protein phosphatase 6 [K21946; EC 3.1.3.16, 3.1.3.48]
- 133502287: uncharacterized protein LOC133502287 [K22428]
- fgf21 (133495607): fibroblast growth factor 21 [K22429]
- fgf19 (133498100): fibroblast growth factor 19 [K22603]
- 133510364: neurturin [K25414]
- 133511390: artemin [K25415]
